Tricarboxylic acid cycle in Micromonospora echinofusca

Class: Carbohydrate metabolism. Proteins placed by automatic annotation (unreviewed entries).

Sub-pathway: (S)-malate from fumarate
Step 1 of 1: fumarate hydratase (EC 4.2.1.2). Genes: fumC (GA0070610_6110, A0A1C5GIT4)
  (S)-malate = fumarate + H2O [RHEA:12460]

Sub-pathway: isocitrate from oxaloacetate
Step 1 of 2: citrate synthase (unknown stereospecificity) (EC 2.3.3.16); citrate (Si)-synthase (EC 2.3.3.1). Genes: GA0070610_3120 (A0A1C5GCL3)
  oxaloacetate + acetyl-CoA + H2O = citrate + CoA + H(+) [RHEA:16845]
Step 2 of 2: aconitate hydratase (EC 4.2.1.3). Genes: GA0070610_1589 (A0A1C5G6N4)
  citrate = D-threo-isocitrate [RHEA:10336]

Sub-pathway: succinyl-CoA from 2-oxoglutarate (dehydrogenase route)
Step 1 of 1: dihydrolipoyllysine-residue succinyltransferase (EC 2.3.1.61); oxoglutarate dehydrogenase (succinyl-transferring) (EC 1.2.4.2). Genes: GA0070610_0595 (A0A1C5G484)
  N(6)-[(R)-dihydrolipoyl]-L-lysyl-[protein] + succinyl-CoA = N(6)-[(R)-S(8)-succinyldihydrolipoyl]-L-lysyl-[protein] + CoA [RHEA:15213]
  N(6)-[(R)-lipoyl]-L-lysyl-[protein] + 2-oxoglutarate + H(+) = N(6)-[(R)-S(8)-succinyldihydrolipoyl]-L-lysyl-[protein] + CO2 [RHEA:12188]

Sub-pathway: succinate from succinyl-CoA (ligase route)
Step 1 of 1: succinate--CoA ligase (ADP-forming) (EC 6.2.1.5); succinate--CoA ligase (GDP-forming) (EC 6.2.1.4). Genes: sucD (GA0070610_0436, A0A1C5G395), sucC (GA0070610_0435, A0A1C5G578)
  succinate + ATP + CoA = succinyl-CoA + ADP + phosphate [RHEA:17661]
  GTP + succinate + CoA = succinyl-CoA + GDP + phosphate [RHEA:22120]

Not placed at a step:
Other members. Genes: GA0070610_5103 (A0A1C5GGQ1)
